Selenocysteinyl-tRNA(Sec) biosynthesis in Phainopepla nitens

Class: Aminoacyl-tRNA biosynthesis. Proteins placed by automatic annotation (unreviewed entries).

Sub-pathway: selenocysteinyl-tRNA(Sec) from L-seryl-tRNA(Sec) (archaeal/eukaryal route)
Step 2 of 2: O-phospho-L-seryl-tRNA(Sec):L-selenocysteinyl-tRNA synthase (EC 2.9.1.2). Genes: Sepsecs (PHANIT_R11927, A0A7L1U7M4)
  O-phospho-L-seryl-tRNA(Sec) + selenophosphate + H2O = L-selenocysteinyl-tRNA(Sec) + 2 phosphate [RHEA:25041]
